Teichoic acid biosynthesis - Dietzia lutea
KEGG pathway dlu00552
Organism: Dietzia lutea (Prokaryotes > Bacteria > Actinomycetota > Dietzia)
Derived from the reference map by orthology, which does not show that the pathway is active here.
Class: Metabolism > Glycan biosynthesis and metabolism

Reactions:
- di-trans,poly-cis-Undecaprenyl diphosphate => di-trans,poly-cis-Undecaprenyl phosphate. di-trans,poly-cis-Undecaprenyl diphosphate + H2O <=> di-trans,poly-cis-Undecaprenyl phosphate + Orthophosphate (R05627, EC 3.6.1.27). Catalysed by undecaprenyl-diphosphatase: A6035_07810.
- UDP-N-acetyl-D-glucosamine + di-trans,poly-cis-Undecaprenyl phosphate => N-Acetyl-alpha-D-glucosaminyl-diphospho-ditrans,octacis-undecaprenol. UDP-N-acetyl-D-glucosamine + di-trans,poly-cis-Undecaprenyl phosphate <=> N-Acetyl-alpha-D-glucosaminyl-diphospho-ditrans,octacis-undecaprenol + UMP (R12859, EC 2.7.8.33). Catalysed by UDP-GlcNAc:undecaprenyl-phosphate/decaprenyl-phosphate GlcNAc-1-phosphate transferase: A6035_09405.
